Respiration in Haemophilus parainfluenzae 215035 2 ISO5
Subsystem of AGORA2 Haemophilus parainfluenzae 215035 2 ISO5, a genome-scale metabolic model of Haemophilus parainfluenzae 215035 2 ISO5, version 2.01. It holds 15 reactions and 4 genes.
Reactions are grouped by the subsystem they have in other AGORA2 strains.

reaction | equation | compartment | EC | gene rule | PMID
ATP synthase (four protons for one ATP), periplasmatic | ADP [cytoplasm] + 4 H+ [periplasm] + phosphate [cytoplasm] -> ATP [cytoplasm] + H2O [cytoplasm] + 3 H+ [cytoplasm] | several | - | - | -
cytochrome oxidase bd (ubiquinol-8: 2 protons), periplasmatic | 2 H+ [cytoplasm] + 0.5 O2 [cytoplasm] + Ubiquinol-8 [cytoplasm] -> H2O [cytoplasm] + 2 H+ [periplasm] + Ubiquinone-8 [cytoplasm] | several | - | - | -
formate dehydrogenase (quinone-8: 2 protons), periplasmatic | Formate [cytoplasm] + 3 H+ [cytoplasm] + Ubiquinone-8 [cytoplasm] -> CO2 [cytoplasm] + 2 H+ [periplasm] + Ubiquinol-8 [cytoplasm] | several | - | - | -
hydrogenase (ubiquinone-8: 2 protons), periplasmatic | Hydrogen [cytoplasm] + 2 H+ [cytoplasm] + Ubiquinone-8 [cytoplasm] -> 2 H+ [periplasm] + Ubiquinol-8 [cytoplasm] | several | - | - | -
NADH dehydrogenase (ubiquinone-8 ) | H+ + NADH + Ubiquinone-8 -> NAD+ + Ubiquinol-8 | cytoplasm | 1.6.5.3 | Haemophilus_parainfluenzae_215035_2_ISO5__.RAST.CDS.775 | -
Nitrate reductase (Ubiquinol-8), periplasmatic | 2 H+ [cytoplasm] + Nitrate [cytoplasm] + Ubiquinol-8 [cytoplasm] -> H2O [cytoplasm] + 2 H+ [periplasm] + Nitrite [cytoplasm] + Ubiquinone-8 [cytoplasm] | several | - | - | -
Cytochrome c nitrite reductase | 6 Ferricytochrome c + 2 H2O + Ammonium <-> 6 Ferrocytochrome C + 8 H+ + Nitrite | cytoplasm | 1.7.2.2 | Haemophilus_parainfluenzae_215035_2_ISO5__.RAST.CDS.1161 | -
cytochrome oxidase bd (menaquinol-8: 2 protons), periplasmatic | 2 H+ [cytoplasm] + Menaquinol 8 [cytoplasm] + 0.5 O2 [cytoplasm] -> H2O [cytoplasm] + 2 H+ [periplasm] + Menaquinone 8 [cytoplasm] | several | - | - | -
Hydrogenase (menaquinone8: 2 protons), periplasmatic | Hydrogen [cytoplasm] + 2 H+ [cytoplasm] + Menaquinone 8 [cytoplasm] -> 2 H+ [periplasm] + Menaquinol 8 [cytoplasm] | several | - | - | -
Nitrate reductase (Menaquinol-8), periplasmatic | 2 H+ [cytoplasm] + Menaquinol 8 [cytoplasm] + Nitrate [cytoplasm] -> H2O [cytoplasm] + 2 H+ [periplasm] + Menaquinone 8 [cytoplasm] + Nitrite [cytoplasm] | several | - | - | -
NADH dehydrogenase (menaquinone-8 & 0 protons) | H+ + Menaquinone 8 + NADH -> Menaquinol 8 + NAD+ | cytoplasm | 1.6.5.3 | Haemophilus_parainfluenzae_215035_2_ISO5__.RAST.CDS.775 | -
Trimethylamine N-oxide reductase menaquinol 8 (extracellular) irreversible, periplasmatic | H+ [periplasm] + Menaquinol 8 [cytoplasm] + Trimethylamine N-oxide [periplasm] -> H2O [periplasm] + Menaquinone 8 [cytoplasm] + trimethylamine [periplasm] | several | - | - | -
Trimethylamine N-oxide reductase demethylmenaquinol 8 (extracellular), periplasmatic | 2-Demethylmenaquinol 8 [cytoplasm] + H+ [periplasm] + Trimethylamine N-oxide [periplasm] <-> 2-Demethylmenaquinone 8 [cytoplasm] + H2O [periplasm] + trimethylamine [periplasm] | several | - | - | -
Hydrogenase (Demethylmenaquinone-8: 2 protons) | 2-Demethylmenaquinone 8 + Hydrogen -> 2-Demethylmenaquinol 8 | cytoplasm | 1.12.99.6 | Haemophilus_parainfluenzae_215035_2_ISO5__.RAST.CDS.1364 and Haemophilus_parainfluenzae_215035_2_ISO5__.RAST.CDS.1361 | -
NADH dehydrogenase (demethylmenaquinone-8 & 0 protons) | 2-Demethylmenaquinone 8 + H+ + NADH -> 2-Demethylmenaquinol 8 + NAD+ | cytoplasm | 1.6.5.3 | Haemophilus_parainfluenzae_215035_2_ISO5__.RAST.CDS.775 | -